Methane metabolism - Halalkalicoccus jeotgali
KEGG pathway hje00680
Organism: Halalkalicoccus jeotgali (Prokaryotes > Archaea > Methanobacteriota > Halalkalicoccus)
Projected from a reference pathway through KEGG orthologs, so not all of it need apply to this organism.
Class: Metabolism > Energy metabolism

Methane is metabolized principally by methanotrophs and methanogens in the global carbon cycle. Methanotrophs consume methane as the only source of carbon, while methanogens produce methane as a metabolic byproduct. Methylotrophs, which are microorganisms that can obtain energy for growth by oxidizing one-carbon compounds, such as methanol and methane, are situated between methanotrophs and methanogens. Methanogens can obtain energy for growth by converting a limited number of substrates to methane under anaerobic conditions. Three types of methanogenic pathways are known: CO2 to methane, methanol to methane, and acetate to methane. Methanogens use 2-mercaptoethanesulfonate (CoM; coenzyme M) as the terminal methyl carrier in methanogenesis and have four enzymes for CoM biosynthesis. Coenzyme B-Coenzyme M heterodisulfide reductase (Hdr), requiring for the final reaction steps of methanogenic pathway, is divided into two types: cytoplasmic HdrABC in most methanogens and membrane-bound HdrED in Methanosarcina species. In methanotrophs and methyltrophs methane is oxidized to form formaldehyde, which is at the diverging point for further oxidation to CO2 for energy source and assimilation for biosynthesis. There are three pathways that convert formaldehyde to C2 or C3 compounds: serine pathway, ribulose monophosphate pathway, and xylulose monophosphate pathway. The first two pathways are found in prokaryotes and the third is found in yeast. As a special case of methylotrophs, various amines can be used as carbon sources in trimethylamine metabolism.

F420 biosynthesis, archaea (module M00378, complete in this genome):
Step 1: 5-Amino-6-(1-D-ribitylamino)uracil => 5-Amino-5-(4-hydroxybenzyl)-6-(D-ribitylimino)-5,6-dihydrouracil. 5-Amino-6-(1-D-ribitylamino)uracil + L-Tyrosine + S-Adenosyl-L-methionine <=> 5-Amino-5-(4-hydroxybenzyl)-6-(D-ribitylimino)-5,6-dihydrouracil + Iminoglycine + L-Methionine + 5'-Deoxyadenosine (R12161, EC 2.5.1.147). Catalysed by 5-amino-6-(D-ribitylamino)uracil---L-tyrosine 4-hydroxyphenyl transferase: HacjB3_04925.
Step 2: 5-Amino-5-(4-hydroxybenzyl)-6-(D-ribitylimino)-5,6-dihydrouracil => 7,8-Didemethyl-8-hydroxy-5-deazariboflavin. 5-Amino-5-(4-hydroxybenzyl)-6-(D-ribitylimino)-5,6-dihydrouracil + S-Adenosyl-L-methionine <=> 7,8-Didemethyl-8-hydroxy-5-deazariboflavin + Ammonia + L-Methionine + 5'-Deoxyadenosine (R12162, EC 4.3.1.32). Catalysed by 7,8-didemethyl-8-hydroxy-5-deazariboflavin synthase: cofG (HacjB3_04935).
Step 3: New starting compound: (2S)-2-Phospholactate => (2S)-Lactyl-2-diphospho-5'-guanosine. (2S)-2-Phospholactate + GTP <=> (2S)-Lactyl-2-diphospho-5'-guanosine + Diphosphate (R09397, EC 2.7.7.68). Catalysed by 2-phospho-L-lactate/phosphoenolpyruvate guanylyltransferase: HacjB3_04940.
Step 4: (2S)-Lactyl-2-diphospho-5'-guanosine + 7,8-Didemethyl-8-hydroxy-5-deazariboflavin => Coenzyme F420-0. 7,8-Didemethyl-8-hydroxy-5-deazariboflavin + (2S)-Lactyl-2-diphospho-5'-guanosine <=> Coenzyme F420-0 + GMP (R09398, EC 2.7.8.28). Catalysed by LPPG:FO 2-phospho-L-lactate transferase: HacjB3_07015.
Step 5: Coenzyme F420-0 => Coenzyme F420-1. Coenzyme F420-0 + GTP + L-Glutamate <=> Coenzyme F420-1 + GDP + Orthophosphate (R09399, EC 6.3.2.31). Catalysed by coenzyme F420-0:L-glutamate ligase / coenzyme F420-1:gamma-L-glutamate ligase: HacjB3_13300.
Step 6: Coenzyme F420-1 => Coenzyme F420. Coenzyme F420-1 + GTP + L-Glutamate <=> Coenzyme F420 + GDP + Orthophosphate (R09400, EC 6.3.2.34). Catalysed by coenzyme F420-0:L-glutamate ligase / coenzyme F420-1:gamma-L-glutamate ligase: HacjB3_13300.

Formaldehyde assimilation, serine pathway (module M00346, partly present):
Step 1: Glycine => L-Serine. 5,10-Methylenetetrahydrofolate + Glycine + H2O <=> Tetrahydrofolate + L-Serine (R00945, EC 2.1.2.1). Catalysed by glycine hydroxymethyltransferase: glyA (HacjB3_08980).
Step 2: L-Serine => Hydroxypyruvate. L-Serine + Glyoxylate <=> Hydroxypyruvate + Glycine (R00588, EC 2.6.1.45). Catalysed by alanine-glyoxylate transaminase / serine-glyoxylate transaminase / serine-pyruvate transaminase: HacjB3_03325.
Step 3: Hydroxypyruvate => D-Glycerate. Reaction R01388. No gene is listed for this step.
Step 4: D-Glycerate => 2-Phospho-D-glycerate. D-Glycerate + ATP <=> 2-Phospho-D-glycerate + ADP (R08572, EC 2.7.1.165). Catalysed by glycerate 2-kinase: HacjB3_12580.
Step 5: 2-Phospho-D-glycerate <=> Phosphoenolpyruvate. 2-Phospho-D-glycerate <=> Phosphoenolpyruvate + H2O (R00658, EC 4.2.1.11). Catalysed by enolase 1/2/3: eno (HacjB3_08720).
Step 6: Phosphoenolpyruvate => Oxaloacetate. Orthophosphate + Oxaloacetate <=> H2O + Phosphoenolpyruvate + CO2 (R00345, EC 4.1.1.31). Catalysed by phosphoenolpyruvate carboxylase: HacjB3_05875.
Step 7: Oxaloacetate => (S)-Malate. (S)-Malate + NAD+ <=> Oxaloacetate + NADH + H+ (R00342, EC 1.1.1.37). Catalysed by malate dehydrogenase: HacjB3_00765, HacjB3_17638.
Step 8: (S)-Malate => L-Malyl-CoA. Reaction R01256. No gene is listed for this step.
Step 9: L-Malyl-CoA => Glyoxylate. Reaction R00473. No gene is listed for this step.
Step 10: Glyoxylate => Glycine. Reaction R00588 (HacjB3_03325), as in step 2 of module M00346.

Serine biosynthesis, glycerate-3P => serine (module M00020, partly present):
Step 1: 3-Phospho-D-glycerate => 3-Phosphonooxypyruvate. 3-Phospho-D-glycerate + NAD+ <=> 3-Phosphonooxypyruvate + NADH + H+ (R01513, EC 1.1.1.95). Catalysed by D-3-phosphoglycerate dehydrogenase / 2-oxoglutarate reductase: HacjB3_00940, HacjB3_13890, HacjB3_15851.
Step 2: 3-Phosphonooxypyruvate => O-Phospho-L-serine. Reaction R04173. No gene is listed for this step.
Step 3: O-Phospho-L-serine => L-Serine. O-Phospho-L-serine + H2O <=> L-Serine + Orthophosphate (R00582, EC 3.1.3.3). Catalysed by phosphoserine phosphatase: HacjB3_00925.

Further reactions:
5-Formyl-5,6,7,8-tetrahydromethanopterin <=> 5,10-Methenyltetrahydromethanopterin. 5,10-Methenyltetrahydromethanopterin + H2O <=> 5-Formyl-5,6,7,8-tetrahydromethanopterin + H+ (R03464, EC 3.5.4.27). Catalysed by methenyltetrahydromethanopterin cyclohydrolase: HacjB3_04520.
5,10-Methylenetetrahydromethanopterin => 5-Methyl-5,6,7,8-tetrahydromethanopterin. 5,10-Methylenetetrahydromethanopterin + Reduced coenzyme F420 <=> 5-Methyl-5,6,7,8-tetrahydromethanopterin + Coenzyme F420 (R04464, EC 1.5.98.2). Catalysed by 5,10-methylenetetrahydromethanopterin reductase: HacjB3_04915, HacjB3_13295.
Coenzyme M 7-mercaptoheptanoylthreonine-phosphate heterodisulfide => Coenzyme B + Coenzyme M. Coenzyme B + Coenzyme M + 2 Reduced ferredoxin + 2 CO2 + 2 H+ <=> Coenzyme M 7-mercaptoheptanoylthreonine-phosphate heterodisulfide + 2 Oxidized ferredoxin + 2 Formate (R11944, EC 1.8.98.6). Catalysed by formate dehydrogenase (coenzyme F420) alpha subunit: HacjB3_08400.
Acetate <=> Acetyl-CoA. ATP + Acetate + CoA <=> AMP + Diphosphate + Acetyl-CoA (R00235, EC 6.2.1.1). Catalysed by acetyl-CoA synthetase: HacjB3_00780, HacjB3_10685, HacjB3_11265, HacjB3_11275, HacjB3_11620, HacjB3_12540.
L-Tyrosine => Tyramine. L-Tyrosine <=> Tyramine + CO2 (R00736, EC 4.1.1.25). Catalysed by tyrosine decarboxylase / aspartate 1-decarboxylase: HacjB3_13125.
(2R)-3-Sulfolactate => 3-Sulfopyruvate. (2R)-3-Sulfolactate + NAD+ <=> 3-Sulfopyruvate + NADH + H+ (R07136, EC 1.1.1.37). Catalysed by malate dehydrogenase: HacjB3_00765, HacjB3_17638.
Glycerone phosphate <=> D-Fructose 1,6-bisphosphate. D-Fructose 1,6-bisphosphate <=> Glycerone phosphate + D-Glyceraldehyde 3-phosphate (R01068, EC 4.1.2.13). Catalysed by fructose-bisphosphate aldolase, class I: HacjB3_11450; fructose-bisphosphate aldolase / 2-amino-3,7-dideoxy-D-threo-hept-6-ulosonate synthase: HacjB3_14310.
D-Fructose 1,6-bisphosphate => D-Fructose 6-phosphate. D-Fructose 1,6-bisphosphate + H2O <=> D-Fructose 6-phosphate + Orthophosphate (R00762, EC 3.1.3.11). Catalysed by fructose-1,6-bisphosphatase I: HacjB3_11445.
L-Serine => 5,10-Methylenetetrahydromethanopterin. L-Serine + 5,6,7,8-Tetrahydromethanopterin <=> 5,10-Methylenetetrahydromethanopterin + Glycine + H2O (R09099, EC 2.1.2.1). Catalysed by glycine hydroxymethyltransferase: glyA.
2-Phospho-D-glycerate <=> 3-Phospho-D-glycerate (R01518, EC 5.4.2.12). Catalysed by 2,3-bisphosphoglycerate-independent phosphoglycerate mutase: HacjB3_06620.
Phosphoenolpyruvate => Enolpyruvoyl-2-diphospho-5'-guanosine. Phosphoenolpyruvate + GTP <=> Enolpyruvoyl-2-diphospho-5'-guanosine + Diphosphate (R12646, EC 2.7.7.105). Catalysed by 2-phospho-L-lactate/phosphoenolpyruvate guanylyltransferase: HacjB3_04940.
Enolpyruvoyl-2-diphospho-5'-guanosine + 7,8-Didemethyl-8-hydroxy-5-deazariboflavin => Dehydro coenzyme F420-0. Enolpyruvoyl-2-diphospho-5'-guanosine + 7,8-Didemethyl-8-hydroxy-5-deazariboflavin <=> GMP + Dehydro coenzyme F420-0 (R12648, EC 2.7.8.28). Catalysed by LPPG:FO 2-phospho-L-lactate transferase: HacjB3_07015.
Formate => CO2. Formate + NAD+ <=> H+ + CO2 + NADH (R00519, EC 1.17.1.9). Catalysed by formate dehydrogenase major subunit: HacjB3_00450, HacjB3_14955; formate dehydrogenase iron-sulfur subunit: HacjB3_14950.
Formate => CO2. Formate + Coenzyme F420 <=> CO2 + Reduced coenzyme F420 (R10797, EC 1.17.98.3). Catalysed by formate dehydrogenase (coenzyme F420) alpha subunit: HacjB3_08400.
Acetyl-CoA => Pyruvate. 2 Reduced ferredoxin + Acetyl-CoA + CO2 + 2 H+ <=> 2 Oxidized ferredoxin + Pyruvate + CoA (R01196, EC 1.2.7.1). Catalysed by pyruvate ferredoxin oxidoreductase alpha subunit: HacjB3_08110; pyruvate ferredoxin oxidoreductase beta subunit: HacjB3_08115.
Pyruvate => Phosphoenolpyruvate. ATP + Pyruvate + H2O <=> AMP + Phosphoenolpyruvate + Orthophosphate (R00199, EC 2.7.9.2). Catalysed by pyruvate, water dikinase: HacjB3_13120.
Coenzyme F420 => Reduced coenzyme F420. Coenzyme F420 + Hydrogen <=> Reduced coenzyme F420 (R03025, EC 1.12.98.1). Catalysed by coenzyme F420 hydrogenase subunit beta: HacjB3_10145.
Formaldehyde => Formate. Formaldehyde + NAD+ + H2O <=> Formate + NADH + H+ (R00604, EC 1.2.1.46). Catalysed by glutathione-independent formaldehyde dehydrogenase: HacjB3_08425.

Compounds on the reference map, across all species:
CO2; Pyruvate; Acetyl-CoA; Acetate; Oxaloacetate; Glycine; Glyoxylate; Formate; L-Serine; Formaldehyde; Phosphoenolpyruvate; L-Tyrosine; D-Fructose 6-phosphate; Tetrahydrofolate; Glycerone phosphate; D-Glyceraldehyde 3-phosphate; Methanol; 5,10-Methylenetetrahydrofolate; (S)-Malate; Hydroxypyruvate; Glycerone; 3-Phospho-D-glycerate; D-Ribulose 5-phosphate; Methylamine; Acetyl phosphate; D-Xylulose 5-phosphate; CO; D-Glycerate; 2-Oxoadipate; D-Fructose 1,6-bisphosphate; Tyramine; Dimethylamine; Trimethylamine; Sulfoacetaldehyde; 2-Phospho-D-glycerate; Methanofuran; Coenzyme F420; Formylmethanofuran; O-Phospho-L-serine; S-Formylglutathione; N-Methyl-L-glutamate; Reduced coenzyme F420; Trimethylamine N-oxide; 5,6,7,8-Tetrahydromethanopterin; 5-Formyl-5,6,7,8-tetrahydromethanopterin; Methane; 3-Phosphonooxypyruvate; Coenzyme M; 2-(Methylthio)ethanesulfonate; 5,10-Methenyltetrahydromethanopterin; L-Malyl-CoA; 5,10-Methylenetetrahydromethanopterin; 5-Methyl-5,6,7,8-tetrahydromethanopterin; Coenzyme B; 5-Amino-6-(1-D-ribitylamino)uracil; Coenzyme M 7-mercaptoheptanoylthreonine-phosphate heterodisulfide; 3-Sulfopyruvate; D-arabino-Hex-3-ulose 6-phosphate; (2R)-O-Phospho-3-sulfolactate; (2R)-3-Sulfolactate; S-(Hydroxymethyl)glutathione; (R)-(Homo)2-citrate; 2-Oxopimelate; 2-Oxosuberate; 7-Oxoheptanoic acid; 7-Mercaptoheptanoic acid; 7-Mercaptoheptanoylthreonine; (-)-threo-Iso(homo)2-citrate; (R)-(Homo)3-citrate; (-)-threo-Iso(homo)3-citrate; 5-Methyl-H4SPT; Tetrahydrosarcinapterin; Coenzyme F420-3; Coenzyme F420-1; Coenzyme F420-0; 7,8-Didemethyl-8-hydroxy-5-deazariboflavin; (2S)-Lactyl-2-diphospho-5'-guanosine; (2S)-2-Phospholactate; cis-(Homo)2-aconitate; cis-(Homo)3-aconitate; gamma-Glutamyltyramine; (5-Formylfuran-3-yl)methyl phosphate; [5-(Aminomethyl)furan-3-yl]methyl phosphate; [5-(Aminomethyl)furan-3-yl]methyl diphosphate; (4-{4-[2-(gamma-L-Glutamylamino)ethyl]phenoxymethyl}furan-2-yl)methanamine; 5-Amino-5-(4-hydroxybenzyl)-6-(D-ribitylimino)-5,6-dihydrouracil; Dehydro coenzyme F420-0; Enolpyruvoyl-2-diphospho-5'-guanosine

Modules complete in this genome:
F420 biosynthesis, archaea (M00378)

Related pathways:
Glycolysis / Gluconeogenesis; Pentose phosphate pathway; Glycine, serine and threonine metabolism; Lysine biosynthesis; Glyoxylate and dicarboxylate metabolism; Carbon fixation pathways in prokaryotes; Riboflavin metabolism; Folate biosynthesis; Nitrogen metabolism; Sulfur metabolism
